Organism: Hoyosella altamirensis. Proteins placed by automatic annotation (unreviewed entries).

Member: aconitate hydratase (EC 4.2.1.3); 2-methylisocitrate dehydratase (EC 4.2.1.99). Genes: FHU29_004355 (A0A839RSM1)
  citrate = D-threo-isocitrate [RHEA:10336]
  (2S,3R)-3-hydroxybutane-1,2,3-tricarboxylate = 2-methyl-cis-aconitate + H2O [RHEA:17941]
Member: 2-methylisocitrate dehydratase (EC 4.2.1.99). Genes: leuC (FHU29_000666, A0A839RHJ8)
  (2S,3R)-3-hydroxybutane-1,2,3-tricarboxylate = 2-methyl-cis-aconitate + H2O [RHEA:17941]

Pathway: propanoate degradation (organic acid metabolism) in Hoyosella altamirensis.
